RNA biosynthesis > RNA polymerase II-dependent transcription > ELONGATOR transcription elongation complex > ELP4 component
Galdieria sulphuraria, MapMan bin assignment (Mercator4 X4, Ensembl Plants 39)

Identifier: 15.3.7.4
Parent bin: RNA biosynthesis > RNA polymerase II-dependent transcription > ELONGATOR transcription elongation complex

Genes assigned to this bin (1):
- Gasu_58460 (elongator complex protein 4)
